Xanthomonas citri pv. glycines 8ra
==================================

Carbohydrate-active enzymes of this genome, by CAZy family (locus or protein name [GenBank protein]).
Taxonomy ID: 473421
Lineage: cellular organisms; Bacteria; Pseudomonadati; Pseudomonadota; Gammaproteobacteria; Lysobacterales; Lysobacteraceae; Xanthomonas; Xanthomonas citri group; Xanthomonas citri
Glycoside Hydrolases (GH) in 110 proteins; GlycosylTransferases (GT) in 55 proteins; Polysaccharide Lyases (PL) in 3 proteins; Carbohydrate Esterases (CE) in 7 proteins; Carbohydrate-Binding Modules (CBM) in 18 proteins

GH1 (1): FPK90_21015 [QDR46824.1]
GH2 (5): FPK90_17220 [QDR46198.1]; FPK90_23675 [QDR47269.1]; FPK90_07350 [QDR44529.1]; FPK90_04045 [QDR43966.1]; FPK90_18780 [QDR46439.1]
GH3 (6): FPK90_08085 [QDR47494.1]; FPK90_21685 [QDR46936.1]; FPK90_17225 [QDR46199.1]; FPK90_10155 [QDR45017.1]; FPK90_07485 (NagZ) [QDR44556.1]; FPK90_23575 [QDR47252.1]
GH4 (1): FPK90_17250 [QDR46202.1]
GH5 (5): FPK90_00160 [QDR43322.1]; FPK90_00145 [QDR43320.1]; FPK90_00155 [QDR43321.1]; FPK90_10175 [QDR45020.1]; FPK90_02060 [QDR43635.1]
GH5+CBM2 (1): FPK90_03550 [QDR43878.1]
GH6 (1): FPK90_18770 (fragment) [QDR47683.1]
GH8 (1): FPK90_19820 (BcsZ) [QDR46621.1]
GH9 (1): FPK90_14415 [QDR45727.1]
GH10 (3): FPK90_23665 [QDR47267.1]; FPK90_23685 [QDR47271.1]; FPK90_23695 [QDR47272.1]
GH13 (7): FPK90_00800 [QDR43422.1]; FPK90_02510 (TreY) [QDR43709.1]; FPK90_04535 [QDR44046.1]; FPK90_00805 (TreS) [QDR43423.1]; FPK90_14865 [QDR45796.1]; FPK90_14895 [QDR45801.1]; FPK90_19670 [QDR46598.1]
GH15 (3): FPK90_22710 [QDR47109.1]; FPK90_18325 [QDR46374.1]; FPK90_06615 [QDR44404.1]
GH16 (1): FPK90_07210 [QDR44505.1]
GH18 (1): FPK90_17210 [QDR46197.1]
GH19 (5): FPK90_14905 [QDR45802.1]; FPK90_02685 [QDR43740.1]; FPK90_17730 [QDR46283.1]; FPK90_09755 [QDR44950.1]; FPK90_06015 [QDR44301.1]
GH23 (2): FPK90_20080 [QDR46665.1]; FPK90_14075 [QDR45666.1]
GH23+CBM50 (2): FPK90_15365 [QDR45880.1]; FPK90_06165 [QDR44324.1]
GH28 (2): FPK90_03805 [QDR43923.1]; FPK90_13765 [QDR45612.1]
GH29 (2): FPK90_17205 [QDR46196.1]; FPK90_07340 [QDR47491.1]
GH30 (2): FPK90_05215 [QDR47464.1]; FPK90_06610 [QDR47477.1]
GH31 (1): FPK90_10050 [QDR44998.1]
GH33 (1): FPK90_17290 [QDR46209.1]
GH35 (4): FPK90_17265 [QDR46205.1]; FPK90_14570 [QDR45747.1]; FPK90_17235 [QDR46200.1]; FPK90_10045 [QDR47531.1]
GH37 (1): FPK90_03495 (TreA) [QDR43870.1]
GH39 (1): FPK90_22565 [QDR47084.1]
GH43 (2): FPK90_14515 [QDR45740.1]; FPK90_23715 [QDR47275.1]
GH43+CBM91 (4): FPK90_00855 [QDR43432.1]; FPK90_07160 [QDR47489.1]; FPK90_23295 [QDR47206.1]; FPK90_23570 [QDR47251.1]
GH51 (1): FPK90_07215 [QDR44506.1]
GH53 (2): FPK90_07355 [QDR44530.1]; FPK90_03270 [QDR43840.1]
GH67 (1): FPK90_23555 [QDR47248.1]
GH73 (1): FPK90_11520 (FlgJ) [QDR45244.1]
GH74 (1): FPK90_10035 [QDR44996.1]
GH77 (1): FPK90_02505 [QDR43708.1]
GH84 (1): FPK90_21990 [QDR46986.1]
GH89 (1): FPK90_04050 [QDR43967.1]
GH92 (4): FPK90_17260 [QDR46204.1]; FPK90_19550 [QDR46577.1]; FPK90_24190 [QDR47353.1]; FPK90_06630 [QDR44407.1]
GH94 (1): FPK90_23370 [QDR47758.1]
GH95 (2): FPK90_10055 [QDR44999.1]; FPK90_13595 [QDR45584.1]
GH97 (2): FPK90_18785 [QDR46440.1]; FPK90_14880 [QDR45799.1]
GH98+CBM35 (1): FPK90_04635 [QDR44064.1]
GH103 (4): FPK90_15990 [QDR45990.1]; FPK90_03810 (MltB) [QDR43924.1]; FPK90_18020 [QDR46324.1]; FPK90_23890 [QDR47303.1]
GH108 (1): FPK90_08835 [QDR44793.1]
GH113 (1): FPK90_19855 [QDR46626.1]
GH115 (1): FPK90_23365 [QDR47217.1]
GH121 (1): FPK90_14520 [QDR47605.1]
GH125 (1): FPK90_17255 [QDR46203.1]
GH144 (1): FPK90_13440 [QDR45557.1]
GH146 (1): FPK90_14500 [QDR45738.1]
GH158 (1): FPK90_04490 [QDR44039.1]
GH186 (1): FPK90_23830 [QDR47297.1]
GHnc (6): FPK90_14975 [QDR45810.1]; FPK90_12505 [QDR45402.1]; FPK90_20450 [QDR47706.1]; FPK90_02440 [QDR43699.1]; FPK90_06360 (MltG) [QDR44359.1]; FPK90_03815 [QDR43925.1]
GT1 (2): FPK90_21950 [QDR46980.1]; FPK90_14715 [QDR45770.1]
GT2 (15): FPK90_14725 [QDR45772.1]; FPK90_21350 [QDR46877.1]; FPK90_19875 [QDR46629.1]; FPK90_06300 [QDR44348.1]; FPK90_03585 (MdoH) [QDR43883.1]; FPK90_17070 [QDR46174.1]; FPK90_09280 [QDR44867.1]; FPK90_20855 [QDR46799.1]; FPK90_20215 [QDR46689.1]; FPK90_21890 [QDR46970.1]; FPK90_22740 [QDR47115.1]; FPK90_19830 (BcsA) [QDR46622.1]; FPK90_12110 [QDR45345.1]; FPK90_19865 [QDR46628.1]; FPK90_10600 (PgaC) [QDR45087.1]
GT2+GT2 (1): FPK90_11410 [QDR45224.1]
GT2+GTnc (1): FPK90_17395 [QDR46228.1]
GT4 (9): FPK90_05760 [QDR44261.1]; FPK90_21005 [QDR46822.1]; FPK90_00225 [QDR43334.1]; FPK90_14780 [QDR45782.1]; FPK90_09310 [QDR44873.1]; FPK90_19540 [QDR46575.1]; FPK90_00255 [QDR43338.1]; FPK90_09315 [QDR44874.1]; FPK90_00230 [QDR47375.1]
GT4+GT4 (2): FPK90_20275 [QDR46701.1]; FPK90_20255 [QDR46697.1]
GT5 (1): FPK90_02490 (GlgA) [QDR43705.1]
GT9 (1): FPK90_06205 [QDR44331.1]
GT19 (1): FPK90_07880 [QDR44628.1]
GT20 (1): FPK90_18330 (OtsA) [QDR46375.1]
GT25 (1): FPK90_01155 [QDR43483.1]
GT26 (2): FPK90_00250 (fragment) [QDR47376.1]; FPK90_14755 [QDR47609.1]
GT28 (1): FPK90_04425 (MurG) [QDR44026.1]
GT30 (1): FPK90_19520 [QDR46572.1]
GT32 (1): FPK90_14390 [QDR45723.1]
GT41 (1): FPK90_05260 [QDR44176.1]
GT51 (4): FPK90_06480 (PbpC) [QDR44381.1]; FPK90_17390 (MrcB) [QDR46227.1]; FPK90_19120 [QDR46502.1]; FPK90_17075 (MtgA) [QDR46175.1]
GT70 (1): FPK90_14765 [QDR45779.1]
GT94 (1): FPK90_14775 [QDR45781.1]
GT119 (2): FPK90_04420 (FtsW) [QDR44025.1]; FPK90_03800 (RodA) [QDR43922.1]
GT121 (2): FPK90_21355 [QDR46878.1]; FPK90_19535 [QDR46574.1]
GT136 (1): FPK90_20230 [QDR46692.1]
GTnc (2): FPK90_19910 [QDR46635.1]; FPK90_04170 [QDR43986.1]
PL1 (2): FPK90_16780 [QDR46133.1]; FPK90_13755 (fragment) [QDR45611.1]
PL4 (1): FPK90_19765 [QDR46612.1]
CE4 (1): FPK90_01760 (PuuE) [QDR43589.1]
CE4+GH153 (1): FPK90_10605 (PgaB) [QDR45088.1]
CE9 (1): FPK90_04080 (NagA) [QDR43972.1]
CE11 (1): FPK90_04455 [QDR44032.1]
CE12 (1): FPK90_00895 [QDR43437.1]
CE20 (2): FPK90_23560 [QDR47249.1]; FPK90_10040 [QDR44997.1]
CBM32 (1): FPK90_13420 [QDR45553.1]
CBM48+GH13 (5): FPK90_02495 [QDR43706.1]; FPK90_02500 (TreZ) [QDR43707.1]; FPK90_18485 (GlgX) [QDR46396.1]; FPK90_00810 (GlgB) [QDR43424.1]; FPK90_02520 (GlgX) [QDR43711.1]
CBM50 (4): FPK90_09460 [QDR44899.1]; FPK90_21380 [QDR46883.1]; FPK90_21560 [QDR46914.1]; FPK90_01215 [QDR47396.1]